Organism: Selaginella moellendorffii
Source: MapMan bin assignment (PLAZA 5.0)

Genes assigned to this bin (1):
- SMO116G0036

MapMan bin: Cell wall organisation > cellulose > cellulose-hemicellulose network assembly > regulatory protein (CTL)
Identifier: 21.1.2.1
Parent bin: Cell wall organisation > cellulose > cellulose-hemicellulose network assembly
